One subsystem of EMBL GEMs Streptomyces monomycini NRRL B 24309, a genome-scale metabolic model of Streptomyces monomycini NRRL B 24309: 4 reactions and 4 genes.
The model file names no subsystems; reactions are grouped by the subsystem or pathway that their identifiers have in BiGG, VMH, KEGG or MetaCyc, so a group may be only a fragment of its pathway.

1. DCTP deaminase, EC 3.5.4.13
   CTP + H+ + H2O -> Ammonium + UTP  (cytosol)
   Genes: WP_030017817.1

2. ITP:cytidine 5'-phosphotransferase, EC 2.7.1.48
   Cytidine + ITP -> CMP + H+ + IDP  (cytosol)
   Genes: WP_033039927.1 or WP_063726032.1

3. Thymidylate synthase (FAD dependent), EC 2.1.1.148
   DUMP + H+ + 5,10-Methylenetetrahydrofolate + Nicotinamide adenine dinucleotide phosphate - reduced -> DTMP + Nicotinamide adenine dinucleotide phosphate + 5,6,7,8-Tetrahydrofolate  (cytosol)
   Genes: WP_030023055.1

4. Uridine kinase (ITP:Uridine), EC 2.7.1.48
   ITP + Uridine -> H+ + IDP + UMP  (cytosol)
   Genes: WP_033039927.1 or WP_063726032.1

Subsystem: Pyrimidine metabolism